A KEGG organism pathway
Organism: Providencia alcalifaciens (Prokaryotes > Bacteria > Enterobacteria > Providencia)
Genes are placed on KEGG's reference pathway by orthology. The organism may not use every step.

Reactions
- 1-Hydroxymethylnaphthalene => 1-Naphthaldehyde. 1-Hydroxymethylnaphthalene + NAD+ <=> 1-Naphthaldehyde + NADH + H+ (R06917, EC 1.1.1.1). Catalysed by acetaldehyde dehydrogenase / alcohol dehydrogenase: CO695_14160.
- (2-Naphthyl)methanol => 2-Naphthaldehyde. (2-Naphthyl)methanol + NAD+ <=> 2-Naphthaldehyde + NADH + H+ (R06927, EC 1.1.1.1). Catalysed by acetaldehyde dehydrogenase / alcohol dehydrogenase: CO695_14160.

The pathway described above: Naphthalene degradation - Providencia alcalifaciens
KEGG pathway pala00626
Class: Metabolism > Xenobiotics biodegradation and metabolism
